Organism: Monodelphis domestica. Proteins placed by automatic annotation (unreviewed entries).

Sub-pathway: isopentenyl diphosphate from (R)-mevalonate
Step 1 of 3: mevalonate kinase (EC 2.7.1.36). Genes: A6YQT1, MVK (F6VQR5)
  (R)-mevalonate + ATP = (R)-5-phosphomevalonate + ADP + H(+) [RHEA:17065]
Step 2 of 3: phosphomevalonate kinase (EC 2.7.4.2). Genes: ENSMODG00000017150.4 (F6QE60)
  (R)-5-phosphomevalonate + ATP = (R)-5-diphosphomevalonate + ADP [RHEA:16341]

Pathway: isopentenyl diphosphate biosynthesis via mevalonate pathway (isoprenoid biosynthesis) in Monodelphis domestica.
